Ubiquinone and other terpenoid-quinone biosynthesis - Cebus imitator (Panamanian white-faced capuchin)
KEGG pathway cimi00130
Organism: Cebus imitator (Panamanian white-faced capuchin) (Eukaryotes > Animals > Mammals > Primates)
Projected from a reference pathway through KEGG orthologs, so not all of it need apply to this organism.
Class: Metabolism > Metabolism of cofactors and vitamins

[Ubiquinone biosynthesis, eukaryotes, 4-hydroxybenzoate + polyprenyl-PP => ubiquinone (module M00128, complete in this genome)]
1) 4-Hydroxybenzoate + all-trans-Polyprenyl diphosphate => 4-Hydroxy-3-polyprenylbenzoate. all-trans-Polyprenyl diphosphate + 4-Hydroxybenzoate <=> 4-Hydroxy-3-polyprenylbenzoate + Diphosphate (R05000, EC 2.5.1.39). Catalysed by 4-hydroxybenzoate polyprenyltransferase: COQ2 (108305559).
2) 4-Hydroxy-3-polyprenylbenzoate => 3,4-Dihydroxy-5-polyprenylbenzoate. 4-Hydroxy-3-polyprenylbenzoate + 2 Reduced [2Fe-2S] ferredoxin + Oxygen + 2 H+ <=> 3,4-Dihydroxy-5-polyprenylbenzoate + 2 Oxidized [2Fe-2S] ferredoxin + H2O (R08770, EC 1.14.15.45). Catalysed by 4-hydroxy-3-polyprenylbenzoate 5-hydroxylase / 2-methoxy-6-polyprenylphenol 4-hydroxylase: COQ6 (108304474).
3) 3,4-Dihydroxy-5-polyprenylbenzoate => 3-Methoxy-4-hydroxy-5-polyprenylbenzoate. 3,4-Dihydroxy-5-polyprenylbenzoate + S-Adenosyl-L-methionine <=> 3-Methoxy-4-hydroxy-5-polyprenylbenzoate + S-Adenosyl-L-homocysteine (R08771, EC 2.1.1.114). Catalysed by polyprenyldihydroxybenzoate methyltransferase / 3-demethylubiquinol 3-O-methyltransferase: COQ3 (108288693).
4) 3-Methoxy-4-hydroxy-5-polyprenylbenzoate => 2-Polyprenyl-6-methoxyphenol. 3-Methoxy-4-hydroxy-5-polyprenylbenzoate <=> 2-Polyprenyl-6-methoxyphenol + CO2 (R08772, EC 4.1.1.130). Catalysed by 4-hydroxy-3-methoxy-5-polyprenylbenzoate decarboxylase: COQ4 (108318167).
5) 2-Polyprenyl-6-methoxyphenol => 2-Methoxy-6-all-trans-polyprenyl-1,4-benzoquinol. 2-Polyprenyl-6-methoxyphenol + 2 Reduced [2Fe-2S] ferredoxin + Oxygen + 2 H+ <=> 2-Methoxy-6-all-trans-polyprenyl-1,4-benzoquinol + 2 Oxidized [2Fe-2S] ferredoxin + H2O (R13426, EC 1.14.15.46). Catalysed by 4-hydroxy-3-polyprenylbenzoate 5-hydroxylase / 2-methoxy-6-polyprenylphenol 4-hydroxylase: COQ6.
6) 2-Methoxy-6-all-trans-polyprenyl-1,4-benzoquinol => 5-Methoxy-2-methyl-3-(all-trans-polyprenyl)benzene-1,4-diol. S-Adenosyl-L-methionine + 2-Methoxy-6-all-trans-polyprenyl-1,4-benzoquinol <=> S-Adenosyl-L-homocysteine + 5-Methoxy-2-methyl-3-(all-trans-polyprenyl)benzene-1,4-diol (R09737, EC 2.1.1.201). Catalysed by 2-methoxy-6-polyprenyl-1,4-benzoquinol methylase: COQ5 (108290431).
7) 5-Methoxy-2-methyl-3-(all-trans-polyprenyl)benzene-1,4-diol <=> 2-Polyprenyl-3-methyl-6-methoxy-1,4-benzoquinone. Reaction R13456. No gene is listed for this step.
8) 2-Polyprenyl-3-methyl-6-methoxy-1,4-benzoquinone => 2-Polyprenyl-3-methyl-5-hydroxy-6-methoxy-1,4-benzoquinone. 2-Polyprenyl-3-methyl-6-methoxy-1,4-benzoquinone + NADH + Oxygen <=> 2-Polyprenyl-3-methyl-5-hydroxy-6-methoxy-1,4-benzoquinone + NAD+ + H2O (R13408, EC 1.14.13.253). Catalysed by 3-demethoxyubiquinone 3-hydroxylase (NADH): COQ7 (108308457).
9) 2-Polyprenyl-3-methyl-5-hydroxy-6-methoxy-1,4-benzoquinone <=> Ubiquinone. 2-Polyprenyl-3-methyl-5-hydroxy-6-methoxy-1,4-benzoquinone + S-Adenosyl-L-methionine <=> Ubiquinone + S-Adenosyl-L-homocysteine (R08781, EC 2.1.1.64). Catalysed by polyprenyldihydroxybenzoate methyltransferase / 3-demethylubiquinol 3-O-methyltransferase: COQ3.

[Further reactions]
5-Methoxy-2-methyl-3-(all-trans-polyprenyl)benzene-1,4-diol => 3-Demethylubiquinol. 5-Methoxy-2-methyl-3-(all-trans-polyprenyl)benzene-1,4-diol + Reduced acceptor + Oxygen <=> 3-Demethylubiquinol + Acceptor + H2O (R12067, EC 1.14.99.60). Catalysed by 3-demethoxyubiquinol 3-hydroxylase: COQ7.
Phylloquinol => Vitamin K1 epoxide. Gla protein + Vitamin K1 epoxide + H2O <=> Gla protein precursor + Phylloquinol + CO2 + Oxygen (R05144, EC 4.1.1.90). Catalysed by vitamin K-dependent gamma-carboxylase: GGCX (108295705).
Vitamin K1 epoxide => Phylloquinone. Phylloquinone + Oxidized dithiothreitol + H2O <=> Vitamin K1 epoxide + Dithiothreitol (R03511, EC 1.17.4.4). Catalysed by vitamin-K-epoxide reductase (warfarin-sensitive): VKORC1L1 (108290018), VKORC1 (108293888), 108296609.
Phylloquinone => Phylloquinol. Phylloquinone + NADH + H+ <=> Phylloquinol + NAD+ (R03816, EC 1.6.5.2). Catalysed by NAD(P)H dehydrogenase (quinone): NQO1 (108311775).
Links 2-Polyprenyl-3-methyl-6-methoxy-1,4-benzoquinone and 2-Polyprenyl-3-methyl-5-hydroxy-6-methoxy-1,4-benzoquinone. 2-Polyprenyl-3-methyl-6-methoxy-1,4-benzoquinone + Reduced acceptor + Oxygen <=> 2-Polyprenyl-3-methyl-5-hydroxy-6-methoxy-1,4-benzoquinone + Acceptor + H2O (R08775, EC 1.14.13.-). Catalysed by 3-demethoxyubiquinol 3-hydroxylase: COQ7.
Menaquinol => 2,3-Epoxymenaquinone. 2,3-Epoxymenaquinone + Gla protein + H2O <=> Menaquinol + Gla protein precursor + CO2 + Oxygen (R09991, EC 4.1.1.90). Catalysed by vitamin K-dependent gamma-carboxylase: GGCX.
2,3-Epoxymenaquinone => Menaquinone. 2,3-Epoxymenaquinone + Dithiothreitol <=> Menaquinone + Oxidized dithiothreitol + H2O (R09992, EC 1.17.4.4). Catalysed by vitamin-K-epoxide reductase (warfarin-sensitive): VKORC1L1, VKORC1, 108296609.
Menaquinone => Menaquinol. Menaquinone + H+ + NADH <=> Menaquinol + NAD+ (R02964, EC 1.6.5.2). Catalysed by NAD(P)H dehydrogenase (quinone): NQO1.
L-Tyrosine => 3-(4-Hydroxyphenyl)pyruvate. L-Tyrosine + 2-Oxoglutarate <=> 3-(4-Hydroxyphenyl)pyruvate + L-Glutamate (R00734, EC 2.6.1.5). Catalysed by tyrosine aminotransferase: TAT (108311662).
3-(4-Hydroxyphenyl)pyruvate => Homogentisate. 3-(4-Hydroxyphenyl)pyruvate + Oxygen <=> Homogentisate + CO2 (R02521, EC 1.13.11.27). Catalysed by 4-hydroxyphenylpyruvate dioxygenase: HPD (108315145).
2-Hexaprenyl-3-methyl-5-hydroxy-6-methoxy-1,4-benzoquinone => Ubiquinone. 2-Hexaprenyl-3-methyl-5-hydroxy-6-methoxy-1,4-benzoquinone + S-Adenosyl-L-methionine <=> Ubiquinone-6 + S-Adenosyl-L-homocysteine (R02175, EC 2.1.1.64). Catalysed by polyprenyldihydroxybenzoate methyltransferase / 3-demethylubiquinol 3-O-methyltransferase: COQ3.
S-Adenosyl-L-methionine + 3-Demethylubiquinone-9 <=> S-Adenosyl-L-homocysteine + Ubiquinone-9 (R07235, EC 2.1.1.64). Catalysed by polyprenyldihydroxybenzoate methyltransferase / 3-demethylubiquinol 3-O-methyltransferase: COQ3.
2-Polyprenyl-6-methoxyphenol + Oxygen <=> 2-Polyprenyl-6-methoxy-1,4-benzoquinone + H2O (R08773, EC 1.14.13.-). Catalysed by 4-hydroxy-3-polyprenylbenzoate 5-hydroxylase / 2-methoxy-6-polyprenylphenol 4-hydroxylase: COQ6.
2-Polyprenyl-6-methoxy-1,4-benzoquinone + S-Adenosyl-L-methionine <=> 2-Polyprenyl-3-methyl-6-methoxy-1,4-benzoquinone + S-Adenosyl-L-homocysteine (R08774). Catalysed by 2-methoxy-6-polyprenyl-1,4-benzoquinol methylase: COQ5.

[Modules complete in this genome]
Ubiquinone biosynthesis, eukaryotes, 4-hydroxybenzoate + polyprenyl-PP => ubiquinone (M00128)
